L-arginine biosynthesis in Parabacteroides gordonii MS-1 = DSM 23371

Class: Amino-acid biosynthesis. Proteins placed by automatic annotation (unreviewed entries).

Sub-pathway: N(2)-acetyl-L-ornithine from L-glutamate
Step 2 of 4: acetylglutamate kinase (EC 2.7.2.8). Genes: argB (HMPREF1536_05281, A0A0F5ILT0)
  N-acetyl-L-glutamate + ATP = N-acetyl-L-glutamyl 5-phosphate + ADP [RHEA:14629]
Step 3 of 4: N-acetyl-gamma-glutamyl-phosphate reductase (EC 1.2.1.38). Genes: argC (HMPREF1536_00637, A0A0F5JPB6)
  N-acetyl-L-glutamate 5-semialdehyde + phosphate + NADP(+) = N-acetyl-L-glutamyl 5-phosphate + NADPH + H(+) [RHEA:21588]

Sub-pathway: carbamoyl phosphate from bicarbonate
Step 1 of 1: carbamoyl-phosphate synthase (glutamine-hydrolyzing) (EC 6.3.5.5). Genes: carA (HMPREF1536_05109, A0A0F5IQ29)
  hydrogencarbonate + L-glutamine + 2 ATP + H2O = carbamoyl phosphate + L-glutamate + 2 ADP + phosphate + 2 H(+) [RHEA:18633]
  L-glutamine + H2O = L-glutamate + NH4(+) [RHEA:15889]

Sub-pathway: L-arginine from L-ornithine and carbamoyl phosphate
Step 3 of 3: argininosuccinate lyase (EC 4.3.2.1). Genes: argH (HMPREF1536_02715, A0A0F5JCR9)
  2-(N(omega)-L-arginino)succinate = fumarate + L-arginine [RHEA:24020]

Not placed at a step:
Member: N-succinylornithine carbamoyltransferase (EC 2.1.3.11). Genes: argF' (HMPREF1536_00836, A0A0F5JND4)
  N(2)-succinyl-L-ornithine + carbamoyl phosphate = N(2)-succinyl-L-citrulline + phosphate + H(+) [RHEA:25884]
Other members. Genes: argR (HMPREF1536_00634, A0A0F5JPE9), HMPREF1536_00636 (A0A0F5JPZ6)
